Pathway: Teichoic acid biosynthesis - Borreliella burgdorferi ZS7
KEGG pathway bbz00552
Organism: Borreliella burgdorferi ZS7 (Prokaryotes > Bacteria > Spirochaetota > Borreliella)
Genes are placed on KEGG's reference pathway by orthology. The organism may not use every step.
Class: Metabolism > Glycan biosynthesis and metabolism

Teichoic acids (TAs) are a class of cell surface glycopolymers found in the cell wall of Gram-positive bacteria. They are anionic polymers consisting of glycerol phosphate (GroP) or ribitol phosphate (RboP) repeat units linked by phosphodiester bonds. There are two types of teichoic acids: wall teichoic acid (WTA), which is attached to peptidoglycan by a disaccharide linkage unit, and lipoteichoic acid (LTA), which is attached to the plasma membrane by the Glc-DAG anchor. The repat units of both WTA and LTA may further be modified by glycosyl residues and/or D-alanine esters, generating structural variations.

## Reactions
  di-trans,poly-cis-Undecaprenyl diphosphate => di-trans,poly-cis-Undecaprenyl phosphate. di-trans,poly-cis-Undecaprenyl diphosphate + H2O <=> di-trans,poly-cis-Undecaprenyl phosphate + Orthophosphate (R05627, EC 3.6.1.27). Catalysed by undecaprenyl-diphosphatase: BbuZS7_0264.
  UDP-D-glucose + 1,2-Diacyl-sn-glycerol => alpha-Glc-DAG. UDP-D-glucose + 1,2-Diacyl-sn-glycerol <=> UDP + alpha-Glc-DAG (R12902, EC 2.4.1.337). Catalysed by 1,2-diacylglycerol 3-alpha-glucosyltransferase: BbuZS7_0461.
